Phosphatidylethanolamine biosynthesis in Pedobacter frigidisoli

Class: Phospholipid metabolism. Proteins placed by automatic annotation (unreviewed entries).

Sub-pathway: phosphatidylethanolamine from CDP-diacylglycerol
Step 2 of 2: phosphatidylserine decarboxylase (EC 4.1.1.65). Genes: psd (EZ449_18480, A0A4R0NSG9)
  a 1,2-diacyl-sn-glycero-3-phospho-L-serine + H(+) = a 1,2-diacyl-sn-glycero-3-phosphoethanolamine + CO2 [RHEA:20828]
